# DNA damage response > DNA damage sensing and signalling > ATM pathway

Organism: Physcomitrium patens
Source: MapMan bin assignment (MapMan store resource 542)

DNA damage response > DNA damage sensing and signalling > ATM pathway > MRN damage sensor complex (3):
- pp3c10_3760v3.1
- pp3c24_2350v3.1
- pp3c4_14090v3.1

DNA damage response > DNA damage sensing and signalling > ATM pathway > DNA double-strand break transducer kinase (ATM) (1):
pp3c2_23700v3.1

Identifier: 14.1.1
Parent bin: DNA damage response > DNA damage sensing and signalling
Child terms with annotated genes: DNA damage response > DNA damage sensing and signalling > ATM pathway > MRN damage sensor complex (3); DNA damage response > DNA damage sensing and signalling > ATM pathway > DNA double-strand break transducer kinase (ATM) (1)
